One subsystem of Path2Models BMID000000141305, a genome-scale metabolic model of Laccaria bicolor (strain S238N-H82 / ATCC MYA-4686): 16 reactions and 10 genes.
The model assigns no subsystems; reactions are grouped by the KEGG pathway of their KEGG reaction, so a group may be only a fragment of its pathway. Arrows are two-way because the pipeline did not curate directions.

- H2O + N-acyl-sphinganine ⇌ sphinganine + fatty acid anion in the intracellular. N-acylsphingosine amidohydrolase (EC 3.5.1.23), encoded by LACBIDRAFT_175954. KEGG R06518.
- H2O + N-acyl-4-hydroxysphinganine ⇌ fatty acid anion + 4-hydroxysphinganine in the intracellular. Phytoceramide amidohydrolase (EC 3.5.1.23), encoded by LACBIDRAFT_246245 or LACBIDRAFT_246558. KEGG R06528.
- CoA + N-acyl-4-hydroxysphinganine ⇌ acyl-CoA + 4-hydroxysphinganine in the intracellular. acyl-CoA: phytosphingosine N-acyltransferase (EC 2.3.1.24), encoded by LACBIDRAFT_246245 or LACBIDRAFT_246558. KEGG R06527.
- H(+) + CoA + N-acyl-sphinganine ⇌ sphinganine + acyl-CoA in the intracellular. acyl-CoA:sphingosine N-acyltransferase (EC 2.3.1.24), encoded by LACBIDRAFT_246245 or LACBIDRAFT_246558. KEGG R06517.
- H(+) + (2S,3R)-2-azaniumyl-3-hydroxyoctadecyl phosphate + ADP ⇌ ATP + sphinganine in the intracellular. ATP:sphinganine 1-phosphotransferase (EC 2.7.1.91), encoded by LACBIDRAFT_306015. KEGG R02976.
- AH2 + dioxygen + N-acyl-sphinganine ⇌ N-acylsphingosine + 2 H2O + an oxidized electron acceptor in the intracellular. R06519 (EC 1.14.-.-), encoded by LACBIDRAFT_245369. KEGG R06519.
- H2O + N-acyl-sphingosylphosphocholine ⇌ H(+) + N-acylsphingosine + choline phosphate in the intracellular. Sphingomyelin cholinephosphohydrolase (EC 3.1.4.12, 3.1.4.3), encoded by LACBIDRAFT_235422. KEGG R02541.
- H(+) + UDP + beta-D-glucosyl-(1<->1)-ceramide ⇌ N-acylsphingosine + UDP-D-glucose(2-) in the intracellular. UDP-glucose:N-acylsphingosine D-glucosyltransferase (EC 2.4.1.80), encoded by LACBIDRAFT_187066. KEGG R01497, R06275.
- H(+) + CMP + N-acyl-sphingosylphosphocholine ⇌ N-acylsphingosine + CDP-choline(1-) in the intracellular. CDP-choline:N-acylsphingosine cholinephosphotransferase (EC 2.7.8.3), encoded by LACBIDRAFT_235422. KEGG R01891.
- N-acylsphingosine + a 1,2-diacyl-sn-glycero-3-phosphocholine ⇌ N-acyl-sphingosylphosphocholine + 1,2-diacyl-sn-glycerol in the intracellular. ceramide:phosphatidylcholine cholinephosphotransferase (EC 2.7.8.27, 2.7.8.3), encoded by LACBIDRAFT_235422. KEGG R08969.
- H2O + beta-D-glucosyl-(1<->1)-ceramide ⇌ N-acylsphingosine + D-glucopyranose in the intracellular. D-Glucosyl-N-acylsphingosine glucohydrolase (EC 3.2.1.45, 3.2.1.62), encoded by LACBIDRAFT_187066. KEGG R01498.
- H(+) + L-serine + palmitoyl-CoA ⇌ CoA + CO(2) + 3-dehydro-D-sphinganine in the intracellular. Palmitoyl-CoA:L-serine C-palmitoyltransferase (decarboxylating) (EC 2.3.1.50), encoded by SPT-1 [LACBIDRAFT_184356]. KEGG R01281.
- H2O + lactosyl-N-acylsphingosine ⇌ D-galactosyl-N-acylsphingosine + D-galactopyranose in the intracellular. Digalactosylceramide galactohydrolase (EC 3.2.1.22), encoded by LACBIDRAFT_297786. KEGG R04019, R06094.
- (2S,3R)-2-azaniumyl-3-hydroxyoctadecyl phosphate ⇌ phosphoethanolamine + hexadecanal in the intracellular. Sphinganine-1-phosphate pamlmitaldehyde-lyase (EC 4.1.2.27), encoded by LACBIDRAFT_189158. KEGG R02464.
- trans-hexadec-2-enal + phosphoethanolamine ⇌ sphingosine 1-phosphate in the intracellular. sphingosine-1-phosphate palmitaldehyde-lyase (phosphoethanolamine-forming) (EC 4.1.2.-, 4.1.2.27), encoded by LACBIDRAFT_189158. KEGG R06516.
- H(+) + sphingosine 1-phosphate + ADP ⇌ sphingosine(1+) + ATP in the intracellular. ATP:sphingosine 1-phosphotransferase (EC 2.7.1.91), encoded by LACBIDRAFT_306015. KEGG R01926.

Subsystem: Sphingolipid metabolism